Organism: Agrocybe pediades. Proteins placed by automatic annotation (unreviewed entries).

Sub-pathway: D-glyceraldehyde 3-phosphate and glycerone phosphate from D-glucose
Step 1 of 4: hexokinase (EC 2.7.1.1). Genes: D9613_010927 (A0A8H4QKY4)
  a D-hexose + ATP = a D-hexose 6-phosphate + ADP + H(+) [RHEA:22740]
  D-fructose + ATP = D-fructose 6-phosphate + ADP + H(+) [RHEA:16125]
Step 2 of 4: glucose-6-phosphate isomerase (EC 5.3.1.9). Genes: pgi (D9613_008313, A0A8H4QT68), pgi (D9613_008290, A0A8H4VP95)
  alpha-D-glucose 6-phosphate = beta-D-fructose 6-phosphate [RHEA:11816]
Step 3 of 4: 6-phosphofructokinase (EC 2.7.1.11). Genes: D9613_007748 (A0A8H4VMU0)
  beta-D-fructose 6-phosphate + ATP = beta-D-fructose 1,6-bisphosphate + ADP + H(+) [RHEA:16109]
Step 4 of 4: fructose-bisphosphate aldolase (EC 4.1.2.13). Genes: D9613_011386 (A0A8H4QRL6), D9613_009290 (A0A8H4R5Y3)
  beta-D-fructose 1,6-bisphosphate = D-glyceraldehyde 3-phosphate + dihydroxyacetone phosphate [RHEA:14729]

Sub-pathway: D-glyceraldehyde 3-phosphate from glycerone phosphate
Step 1 of 1: triose-phosphate isomerase (EC 5.3.1.1). Genes: D9613_010670 (A0A8H4VI67)
  D-glyceraldehyde 3-phosphate = dihydroxyacetone phosphate [RHEA:18585]

Sub-pathway: pyruvate from D-glyceraldehyde 3-phosphate
Step 1 of 5: glyceraldehyde-3-phosphate dehydrogenase (phosphorylating) (EC 1.2.1.12); glyceraldehyde-3-phosphate dehydrogenase (NAD(P)(+)) (phosphorylating) (EC 1.2.1.59). Genes: D9613_003857 (A0A8H4QIH5), D9613_003856 (A0A8H4QJL3)
  D-glyceraldehyde 3-phosphate + phosphate + NAD(+) = (2R)-3-phospho-glyceroyl phosphate + NADH + H(+) [RHEA:10300]
Step 3 of 5: phosphoglycerate mutase (2,3-diphosphoglycerate-dependent) (EC 5.4.2.11); phosphoglycerate mutase (2,3-diphosphoglycerate-independent) (EC 5.4.2.12). Genes: D9613_007333 (A0A8H4VJX9)
  (2R)-2-phosphoglycerate = (2R)-3-phosphoglycerate [RHEA:15901]
Step 4 of 5: phosphopyruvate hydratase (EC 4.2.1.11). Genes: D9613_002279 (A0A8H4R4R9)
  (2R)-2-phosphoglycerate = phosphoenolpyruvate + H2O [RHEA:10164]
Step 5 of 5: pyruvate kinase (EC 2.7.1.40). Genes: D9613_001701 (A0A8H4VUC4)
  pyruvate + ATP = phosphoenolpyruvate + ADP + H(+) [RHEA:18157]

Not placed at a step:
Other members. Genes: D9613_006032 (A0A8H4QUP6), D9613_005464 (A0A8H4QZQ3)

Pathway: glycolysis (carbohydrate degradation) in Agrocybe pediades.
